A KEGG organism pathway
Organism: Neorickettsia helminthoeca (Prokaryotes > Bacteria > Alphaproteobacteria > Neorickettsia)
Genes are placed on KEGG's reference pathway by orthology. The organism may not use every step.
Only part of this genome's gene assignments is listed here.

Genes:
- NHE_0150: serine protease Do [K04771; EC 3.4.21.107]
- NHE_0757: outer membrane protein [K12340]

This pathway is Cationic antimicrobial peptide (CAMP) resistance - Neorickettsia helminthoeca.
KEGG pathway nhm01503
Class: Human Diseases > Drug resistance: antimicrobial
